# Alanine, aspartate and glutamate metabolism - Herpetosiphon aurantiacus
KEGG pathway hau00250
Organism: Herpetosiphon aurantiacus (Prokaryotes > Bacteria > Chloroflexota > Herpetosiphon)
Projected from a reference pathway through KEGG orthologs, so not all of it need apply to this organism.
Class: Metabolism > Amino acid metabolism

## Reactions
4-Aminobutanoate <=> Succinate semialdehyde. 4-Aminobutanoate + 2-Oxoglutarate <=> Succinate semialdehyde + L-Glutamate (R01648, EC 2.6.1.19). Catalysed by 4-aminobutyrate aminotransferase: Haur_0139; 4-aminobutyrate aminotransferase / (S)-3-amino-2-methylpropionate transaminase / 5-aminovalerate transaminase: Haur_2569.
L-Glutamate <=> Ammonia + 2-Oxoglutarate. L-Glutamate + NAD+ + H2O <=> 2-Oxoglutarate + Ammonia + NADH + H+ (R00243, EC 1.4.1.3). Catalysed by glutamate dehydrogenase (NAD(P)+): Haur_4511.
L-Glutamate <=> Ammonia + 2-Oxoglutarate. L-Glutamate + NADP+ + H2O <=> 2-Oxoglutarate + Ammonia + NADPH + H+ (R00248, EC 1.4.1.3). Catalysed by glutamate dehydrogenase (NAD(P)+): Haur_4511.
L-Glutamate => L-Glutamine. ATP + L-Glutamate + Ammonia <=> ADP + Orthophosphate + L-Glutamine (R00253, EC 6.3.1.2). Catalysed by glutamine synthetase: Haur_1141, Haur_4032.
L-Glutamine => Ammonia + L-Glutamate. L-Glutamine + H2O <=> L-Glutamate + Ammonia (R00256, EC 3.5.1.2, 6.3.5.5). Catalysed by carbamoyl-phosphate synthase large subunit: Haur_0060; carbamoyl-phosphate synthase small subunit: Haur_4242; phosphoribosylformylglycinamidine synthase subunit PurQ / glutaminase: Haur_3769.
L-Glutamine => Carbamoyl phosphate. 2 ATP + L-Glutamine + HCO3- + H2O <=> 2 ADP + Orthophosphate + L-Glutamate + Carbamoyl phosphate (R00575, EC 6.3.5.5). Catalysed by carbamoyl-phosphate synthase large subunit: Haur_0060; carbamoyl-phosphate synthase small subunit: Haur_4242.
L-Glutamine => D-Glucosamine 6-phosphate. L-Glutamine + D-Fructose 6-phosphate <=> L-Glutamate + D-Glucosamine 6-phosphate (R00768, EC 2.6.1.16). Catalysed by glutamine---fructose-6-phosphate transaminase (isomerizing): Haur_1174, Haur_3948.
L-Glutamine => 5-Phosphoribosylamine. 5-Phosphoribosylamine + Diphosphate + L-Glutamate <=> L-Glutamine + 5-Phospho-alpha-D-ribose 1-diphosphate + H2O (R01072, EC 2.4.2.14). Catalysed by amidophosphoribosyltransferase: Haur_4571.
(S)-1-Pyrroline-5-carboxylate <=> L-Glutamate. (S)-1-Pyrroline-5-carboxylate + NAD+ + 2 H2O <=> L-Glutamate + NADH + H+ (R00707, EC 1.2.1.88). Catalysed by 1-pyrroline-5-carboxylate dehydrogenase: Haur_4731.
(S)-1-Pyrroline-5-carboxylate <=> L-Glutamate. (S)-1-Pyrroline-5-carboxylate + NADP+ + 2 H2O <=> L-Glutamate + NADPH + H+ (R00708, EC 1.2.1.88). Catalysed by 1-pyrroline-5-carboxylate dehydrogenase: Haur_4731.
L-Aspartate <=> Oxaloacetate. L-Aspartate + 2-Oxoglutarate <=> Oxaloacetate + L-Glutamate (R00355, EC 2.6.1.1). Catalysed by aspartate aminotransferase: Haur_3670.
L-Aspartate => Oxaloacetate. L-Aspartate + H2O + Oxygen <=> Oxaloacetate + Ammonia + Hydrogen peroxide (R00357, EC 1.4.3.16). Catalysed by L-aspartate oxidase: Haur_2309.
L-Asparagine => L-Aspartate. L-Asparagine + H2O <=> L-Aspartate + Ammonia (R00485, EC 3.5.1.1). Catalysed by L-asparaginase: Haur_1837; L-asparaginase / beta-aspartyl-peptidase: Haur_2511, Haur_2882.
L-Aspartate <=> L-Asparagine. ATP + L-Aspartate + L-Glutamine + H2O <=> AMP + Diphosphate + L-Asparagine + L-Glutamate (R00578, EC 6.3.5.4). Catalysed by asparagine synthase (glutamine-hydrolysing): Haur_3359, Haur_3584, Haur_3710, Haur_4005.
L-Aspartate => N6-(1,2-Dicarboxyethyl)-AMP. GTP + IMP + L-Aspartate <=> GDP + Orthophosphate + N6-(1,2-Dicarboxyethyl)-AMP (R01135, EC 6.3.4.4). Catalysed by adenylosuccinate synthase: Haur_4594.
N6-(1,2-Dicarboxyethyl)-AMP => Fumarate. N6-(1,2-Dicarboxyethyl)-AMP <=> Fumarate + AMP (R01083, EC 4.3.2.2). Catalysed by adenylosuccinate lyase: Haur_3246.
L-Aspartate => N-Carbamoyl-L-aspartate. Carbamoyl phosphate + L-Aspartate <=> Orthophosphate + N-Carbamoyl-L-aspartate (R01397, EC 2.1.3.2). Catalysed by aspartate carbamoyltransferase catalytic subunit: Haur_3992.
L-Aspartate => N-(L-Arginino)succinate. ATP + L-Citrulline + L-Aspartate <=> AMP + Diphosphate + N-(L-Arginino)succinate (R01954, EC 6.3.4.5). Catalysed by argininosuccinate synthase: Haur_4140.
N-(L-Arginino)succinate => Fumarate. N-(L-Arginino)succinate <=> Fumarate + L-Arginine (R01086, EC 4.3.2.1). Catalysed by argininosuccinate lyase: Haur_4138.
